Pathway: Starch and sucrose metabolism - Astur gentilis (Northern goshawk)
KEGG pathway agen00500
Organism: Astur gentilis (Northern goshawk) (Eukaryotes > Animals > Birds > Accipitriformes)
Projected from a reference pathway through KEGG orthologs, so not all of it need apply to this organism.
Only part of this genome's gene assignments is listed here.
Class: Metabolism > Carbohydrate metabolism

Glycogen biosynthesis, glucose-1P => glycogen/starch (module M00854, complete in this genome)
1. D-Glucose 1-phosphate => UDP-glucose. UTP + D-Glucose 1-phosphate <=> Diphosphate + UDP-glucose (R00289, EC 2.7.7.9). Catalysed by UTP--glucose-1-phosphate uridylyltransferase: UGP2 (126038261).
2. UDP-glucose => Amylose. UDP-glucose + Amylose <=> UDP + Amylose (R00292, EC 2.4.1.11). Catalysed by glycogen synthase: GYS2 (126047781); glycogenin: GYG1 (126039142), GYG2 (126053017).
3. From the substrate of step 1: D-Glucose 1-phosphate => ADP-glucose. Reaction R00948.
4. ADP-glucose => Amylose. Reaction R02421.
5. Amylose <=> Starch (R02110, EC 2.4.1.18). Catalysed by 1,4-alpha-glucan branching enzyme: GBE1 (126049123).

Glycogen degradation, glycogen => glucose-6P (module M00855, complete in this genome)
1. Starch => D-Glucose 1-phosphate. Starch + Orthophosphate <=> Amylose + D-Glucose 1-phosphate (R02111, EC 2.4.1.1). Catalysed by glycogen phosphorylase: PYGL (126050711), PYGB (126052625); glycogen debranching enzyme: AGL (126042062).
2. D-Glucose 1-phosphate <=> D-Glucose 6-phosphate (R08639, EC 5.4.2.2). Catalysed by phosphoglucomutase: PGM1 (126041578).

Further reactions
- D-Glucose => D-Glucose 6-phosphate. ATP + D-Glucose <=> ADP + D-Glucose 6-phosphate (R00299, EC 2.7.1.1, 2.7.1.2). Catalysed by hexokinase: HK1 (126042703), 126043031, HK3 (126050777), 126051671; glucokinase: GCK (126051542).
- D-Glucose 6-phosphate => D-Glucose. D-Glucose 6-phosphate + H2O <=> D-Glucose + Orthophosphate (R00303, EC 3.1.3.9). Catalysed by glucose-6-phosphatase: G6PC3 (126036913), G6PC1 (126038241), G6PC2 (126038590).
- D-Glucose 6-phosphate <=> D-Fructose 6-phosphate (R00771, EC 5.3.1.9). Catalysed by glucose-6-phosphate isomerase: GPI (126040838).
- D-Glucose 1-phosphate => alpha-D-Glucose 1,6-bisphosphate. 3-Phospho-D-glyceroyl phosphate + D-Glucose 1-phosphate <=> 3-Phospho-D-glycerate + alpha-D-Glucose 1,6-bisphosphate (R01660, EC 2.7.1.106). Catalysed by glucose-1,6-bisphosphate synthase: PGM2L1 (126048282).
- Cellobiose => D-Glucose. Cellobiose + H2O <=> 2 D-Glucose (R00306, EC 3.2.1.21). Catalysed by beta-glucosidase: 126046962.
- Cellodextrin => Cellobiose + D-Glucose. Cellodextrin + (n-2) H2O <=> (n-2) D-Glucose + Cellobiose (R02887, EC 3.2.1.21). Catalysed by beta-glucosidase: 126046962.
- Starch => D-Glucose. Starch + H2O <=> D-Glucose + Starch (R01790, EC 3.2.1.3). Catalysed by maltase-glucoamylase: SI (126039338), 126052726.
- Starch <=> Dextrin + Maltose (R02112, EC 3.2.1.1). Catalysed by alpha-amylase: 126041559, 126041560.
- Maltose => D-Glucose. Maltose + H2O <=> 2 D-Glucose (R00028, EC 3.2.1.20). Catalysed by maltase-glucoamylase: SI, 126052726; lysosomal alpha-glucosidase: 126034169, GAA (126043904); neutral alpha-glucosidase C: GANC (126049146).
- Dextrin => D-Glucose. Dextrin + H2O <=> D-Glucose + Dextrin (R01791, EC 3.2.1.3). Catalysed by maltase-glucoamylase: SI, 126052726.
- Maltodextrin => Maltose. Maltodextrin + H2O <=> Maltose (R11262, EC 3.2.1.1). Catalysed by alpha-amylase: 126041559, 126041560.
- UDP-glucose => D-Glucose 1-phosphate. UDP-glucose + H2O <=> UMP + D-Glucose 1-phosphate (R00287, EC 3.6.1.9). Catalysed by ectonucleotide pyrophosphatase/phosphodiesterase family member 1/3: ENPP1 (126038969), ENPP3 (126038985).
- Sucrose => D-Glucose + D-Fructose. Sucrose + H2O <=> D-Fructose + D-Glucose (R00801, EC 3.2.1.20). Catalysed by maltase-glucoamylase: SI, 126052726; lysosomal alpha-glucosidase: 126034169, GAA; neutral alpha-glucosidase C: GANC.
- D-Fructose => D-Fructose 6-phosphate. ATP + D-Fructose <=> ADP + D-Fructose 6-phosphate (R00760, EC 2.7.1.1). Catalysed by hexokinase: HK1, 126043031, HK3, 126051671.
- beta-D-Glucoside => D-Glucose. beta-D-Glucoside + H2O <=> D-Glucose + ROH (R03527, EC 3.2.1.21). Catalysed by beta-glucosidase: 126046962.

Other genes on the map
- PGM2 (126052238): phosphopentomutase isoform X1 [K15779; EC 5.4.2.2, 5.4.2.7]

Modules complete in this genome
- Glycogen degradation, glycogen => glucose-6P (M00855)
- Glycogen biosynthesis, glucose-1P => glycogen/starch (M00854)
